# RNA biosynthesis > organelle machinery > RNA polymerase activities > plastid-encoded RNA polymerase (PEP) complex > regulatory co-factor components > component TAC17

Organism: Prasinoderma coloniale
Source: MapMan bin assignment (PLAZA 5.0)

Genes assigned to this bin (2):
- PRCOL_00006442
- PRCOL_00001944

Identifier: 15.6.1.2.3.7
Parent bin: RNA biosynthesis > organelle machinery > RNA polymerase activities > plastid-encoded RNA polymerase (PEP) complex > regulatory co-factor components
